Organism: Oceanisphaera profunda. Proteins placed by automatic annotation (unreviewed entries).

Sub-pathway: isocitrate from oxaloacetate
Step 1 of 2: citrate synthase (unknown stereospecificity) (EC 2.3.3.16); citrate (Si)-synthase (EC 2.3.3.1). Genes: CBP31_02025 (A0A1Y0D2W8)
  oxaloacetate + acetyl-CoA + H2O = citrate + CoA + H(+) [RHEA:16845]
Step 1 of 2: citrate synthase (unknown stereospecificity) (EC 2.3.3.16); citrate (Si)-synthase (EC 2.3.3.1); 2-methylcitrate synthase (EC 2.3.3.5). Genes: CBP31_14115 (A0A1Y0D7U1)
  oxaloacetate + acetyl-CoA + H2O = citrate + CoA + H(+) [RHEA:16845]
  propanoyl-CoA + oxaloacetate + H2O = (2S,3S)-2-methylcitrate + CoA + H(+) [RHEA:23780]
Step 2 of 2: aconitate hydratase (EC 4.2.1.3). Genes: CBP31_02640 (A0A1Y0D2B8)
  citrate = D-threo-isocitrate [RHEA:10336]
Step 2 of 2: aconitate hydratase (EC 4.2.1.3); 2-methylisocitrate dehydratase (EC 4.2.1.99). Genes: CBP31_04765 (A0A1Y0D3C4)
  citrate = D-threo-isocitrate [RHEA:10336]
  (2S,3R)-3-hydroxybutane-1,2,3-tricarboxylate = 2-methyl-cis-aconitate + H2O [RHEA:17941]

Sub-pathway: succinate from succinyl-CoA (ligase route)
Step 1 of 1: succinate--CoA ligase (ADP-forming) (EC 6.2.1.5); succinate--CoA ligase (GDP-forming) (EC 6.2.1.4). Genes: sucC (CBP31_01990, A0A1Y0D1Z1), sucD (CBP31_01985, A0A1Y0D1Z6)
  succinate + ATP + CoA = succinyl-CoA + ADP + phosphate [RHEA:17661]
  GTP + succinate + CoA = succinyl-CoA + GDP + phosphate [RHEA:22120]

Sub-pathway: fumarate from succinate (eukaryal route)
Step 1 of 1: succinate dehydrogenase (EC 1.3.5.1). Genes: CBP31_02010 (A0A1Y0D8M1)
  a quinone + succinate = fumarate + a quinol [RHEA:40523]

Sub-pathway: (S)-malate from fumarate
Step 1 of 1: fumarate hydratase (EC 4.2.1.2). Genes: aspA (CBP31_06690, A0A1Y0D4X3)
  (S)-malate = fumarate + H2O [RHEA:12460]

Not placed at a step:
Other members. Genes: CBP31_02015 (A0A1Y0D2K2)

Pathway: tricarboxylic acid cycle (carbohydrate metabolism) in Oceanisphaera profunda.
